# Predicted complex CDCP2-EDEM1
Organism: Homo sapiens
Complex Portal accession: CPX-13530

Components:
CDCP2 (CUB domain-containing protein 2, UniProt Q5VXM1)
EDEM1 (ER degradation-enhancing alpha-mannosidase-like protein 1, UniProt Q92611)

hu.MAP: huMAP3_15313.1
Evidence: machine learning method evidence used in automatic assertion (ECO:0008004)